Detoxification

Organism: Malus domestica
Source: Plant Reactome R-MDO-9613003

Inferred computationally, by protein orthology, from the curated rice pathway; names of forms and residue numbers follow that pathway's proteins.

Parent pathway: Metabolism and regulation
Contains the pathways:
- Reactive oxygen species (ROS) homeostasis

Members (sub-pathways included) (12): LOC103412309, LOC103413542, LOC103413735, LOC103415927, LOC103425598, LOC103428743, LOC103430595, LOC103451457, LOC114819751, MD03G0044000, MD11G0117300, MD15G0195700
Oryza sativa Japonica Group genes: RBOHE, RBOHF